Organism: Streptomyces rubrolavendulae. Proteins placed by automatic annotation (unreviewed entries).

Sub-pathway: (S)-dihydroorotate from bicarbonate
Step 1 of 3: carbamoyl-phosphate synthase (glutamine-hydrolyzing) (EC 6.3.5.5); glutaminase (EC 3.5.1.2). Genes: carA (A4G23_00728, A0A1D8FXL5)
  hydrogencarbonate + L-glutamine + 2 ATP + H2O = carbamoyl phosphate + L-glutamate + 2 ADP + phosphate + 2 H(+) [RHEA:18633]
  L-glutamine + H2O = L-glutamate + NH4(+) [RHEA:15889]
Step 1 of 3: carbamoyl-phosphate synthase (glutamine-hydrolyzing) (EC 6.3.5.5); carbamoyl-phosphate synthase (ammonia) (EC 6.3.4.16). Genes: carB (A4G23_00727, A0A1D8FXK6)
  hydrogencarbonate + L-glutamine + 2 ATP + H2O = carbamoyl phosphate + L-glutamate + 2 ADP + phosphate + 2 H(+) [RHEA:18633]
  hydrogencarbonate + NH4(+) + 2 ATP = carbamoyl phosphate + 2 ADP + phosphate + 2 H(+) [RHEA:18029]
Step 2 of 3: aspartate carbamoyltransferase (EC 2.1.3.2). Genes: pyrB (A4G23_00731, A0A1D8FXP1)
  carbamoyl phosphate + L-aspartate = N-carbamoyl-L-aspartate + phosphate + H(+) [RHEA:20013]
Step 3 of 3: dihydroorotase (EC 3.5.2.3). Genes: pyrC (A4G23_00730, A0A1D8FXK2)
  (S)-dihydroorotate + H2O = N-carbamoyl-L-aspartate + H(+) [RHEA:24296]

Sub-pathway: orotate from (S)-dihydroorotate (quinone route)
Step 1 of 1: dihydroorotate dehydrogenase (quinone) (EC 1.3.5.2). Genes: pyrD (A4G23_00726, A0A1D8FXJ8)
  (S)-dihydroorotate + a quinone = orotate + a quinol [RHEA:30187]

Sub-pathway: UMP from orotate
Step 1 of 2: orotate phosphoribosyltransferase (EC 2.4.2.10). Genes: pyrE (A4G23_02949, A0A1D8G3S0)
  orotidine 5'-phosphate + diphosphate = orotate + 5-phospho-alpha-D-ribose 1-diphosphate [RHEA:10380]
Step 2 of 2: orotidine-5'-phosphate decarboxylase (EC 4.1.1.23). Genes: pyrF (A4G23_00725, A0A1D8FXJ9)
  orotidine 5'-phosphate + H(+) = UMP + CO2 [RHEA:11596]

Pathway: UMP biosynthesis via de novo pathway (pyrimidine metabolism) in Streptomyces rubrolavendulae.
